Pathway: Fatty acid biosynthesis - Candidatus Lokiarchaeum sp. GC14_75
KEGG pathway loki00061
Organism: Candidatus Lokiarchaeum sp. GC14_75 (Prokaryotes > Archaea > Promethearchaeota > Lokiarchaeum)
Projected from a reference pathway through KEGG orthologs, so not all of it need apply to this organism.
Class: Metabolism > Lipid metabolism

Reactions:
- Acetoacetyl-[acp] <=> (3R)-3-Hydroxybutanoyl-[acyl-carrier protein]. (3R)-3-Hydroxybutanoyl-[acyl-carrier protein] + NADP+ <=> Acetoacetyl-[acp] + NADPH + H+ (R04533, EC 1.1.1.100). Catalysed by 3-oxoacyl-[acyl-carrier protein] reductase: fabG_5 (Lokiarch_27660), fabG_10 (Lokiarch_43340), fabG_12 (Lokiarch_50930).
- But-2-enoyl-[acyl-carrier protein] <=> Butyryl-[acp]. Butyryl-[acp] + NAD+ <=> But-2-enoyl-[acyl-carrier protein] + NADH + H+ (R04429, EC 1.3.1.9). Catalysed by enoyl-[acyl-carrier protein] reductase II: Lokiarch_07890, Lokiarch_25650, Lokiarch_27310, Lokiarch_30290, Lokiarch_37120.
- 3-Oxohexanoyl-[acp] <=> (3R)-3-Hydroxyhexanoyl-[acyl-carrier protein]. (3R)-3-Hydroxyhexanoyl-[acyl-carrier protein] + NADP+ <=> 3-Oxohexanoyl-[acp] + NADPH + H+ (R04953, EC 1.1.1.100). Catalysed by 3-oxoacyl-[acyl-carrier protein] reductase: fabG_5, fabG_10, fabG_12.
- trans-Hex-2-enoyl-[acp] <=> Hexanoyl-[acp]. Hexanoyl-[acp] + NAD+ <=> trans-Hex-2-enoyl-[acp] + NADH + H+ (R04955, EC 1.3.1.9). Catalysed by enoyl-[acyl-carrier protein] reductase II: Lokiarch_07890, Lokiarch_25650, Lokiarch_27310, Lokiarch_30290, Lokiarch_37120.
- 3-Oxooctanoyl-[acp] <=> (3R)-3-Hydroxyoctanoyl-[acyl-carrier protein]. (3R)-3-Hydroxyoctanoyl-[acyl-carrier protein] + NADP+ <=> 3-Oxooctanoyl-[acp] + NADPH + H+ (R04536, EC 1.1.1.100). Catalysed by 3-oxoacyl-[acyl-carrier protein] reductase: fabG_5, fabG_10, fabG_12.
- trans-Oct-2-enoyl-[acp] <=> Octanoyl-[acp]. Octanoyl-[acp] + NAD+ <=> trans-Oct-2-enoyl-[acp] + NADH + H+ (R04958, EC 1.3.1.9). Catalysed by enoyl-[acyl-carrier protein] reductase II: Lokiarch_07890, Lokiarch_25650, Lokiarch_27310, Lokiarch_30290, Lokiarch_37120.
- 3-Oxodecanoyl-[acp] <=> (3R)-3-Hydroxydecanoyl-[acyl-carrier protein]. (3R)-3-Hydroxydecanoyl-[acyl-carrier protein] + NADP+ <=> 3-Oxodecanoyl-[acp] + NADPH (R04534, EC 1.1.1.100). Catalysed by 3-oxoacyl-[acyl-carrier protein] reductase: fabG_5, fabG_10, fabG_12.
- trans-Dec-2-enoyl-[acp] <=> Decanoyl-[acp]. Decanoyl-[acp] + NAD+ <=> trans-Dec-2-enoyl-[acp] + NADH + H+ (R04961, EC 1.3.1.9). Catalysed by enoyl-[acyl-carrier protein] reductase II: Lokiarch_07890, Lokiarch_25650, Lokiarch_27310, Lokiarch_30290, Lokiarch_37120.
- 3-Oxododecanoyl-[acp] <=> (3R)-3-Hydroxydodecanoyl-[acyl-carrier protein]. (3R)-3-Hydroxydodecanoyl-[acyl-carrier protein] + NADP+ <=> 3-Oxododecanoyl-[acp] + NADPH + H+ (R04964, EC 1.1.1.100). Catalysed by 3-oxoacyl-[acyl-carrier protein] reductase: fabG_5, fabG_10, fabG_12.
- trans-Dodec-2-enoyl-[acp] <=> Dodecanoyl-[acyl-carrier protein]. Dodecanoyl-[acyl-carrier protein] + NAD+ <=> trans-Dodec-2-enoyl-[acp] + NADH + H+ (R04724, EC 1.3.1.9). Catalysed by enoyl-[acyl-carrier protein] reductase II: Lokiarch_07890, Lokiarch_25650, Lokiarch_27310, Lokiarch_30290, Lokiarch_37120.
- 3-Oxotetradecanoyl-[acp] <=> (3R)-3-Hydroxytetradecanoyl-[acyl-carrier protein]. (3R)-3-Hydroxytetradecanoyl-[acyl-carrier protein] + NADP+ <=> 3-Oxotetradecanoyl-[acp] + NADPH + H+ (R04566, EC 1.1.1.100). Catalysed by 3-oxoacyl-[acyl-carrier protein] reductase: fabG_5, fabG_10, fabG_12.
- trans-Tetradec-2-enoyl-[acp] <=> Tetradecanoyl-[acp]. Tetradecanoyl-[acp] + NAD+ <=> trans-Tetradec-2-enoyl-[acp] + NADH + H+ (R04966, EC 1.3.1.9). Catalysed by enoyl-[acyl-carrier protein] reductase II: Lokiarch_07890, Lokiarch_25650, Lokiarch_27310, Lokiarch_30290, Lokiarch_37120.
- 3-Oxohexadecanoyl-[acp] <=> (3R)-3-Hydroxypalmitoyl-[acyl-carrier protein]. (3R)-3-Hydroxypalmitoyl-[acyl-carrier protein] + NADP+ <=> 3-Oxohexadecanoyl-[acp] + NADPH + H+ (R04543, EC 1.1.1.100). Catalysed by 3-oxoacyl-[acyl-carrier protein] reductase: fabG_5, fabG_10, fabG_12.
- trans-Hexadec-2-enoyl-[acp] <=> Hexadecanoyl-[acp]. Hexadecanoyl-[acp] + NAD+ <=> trans-Hexadec-2-enoyl-[acp] + NADH + H+ (R04969, EC 1.3.1.9). Catalysed by enoyl-[acyl-carrier protein] reductase II: Lokiarch_07890, Lokiarch_25650, Lokiarch_27310, Lokiarch_30290, Lokiarch_37120.
- Acetyl-CoA + Malonyl-[acyl-carrier protein] => Acetoacetyl-[acp]. Acetyl-CoA + Malonyl-[acyl-carrier protein] <=> Acetoacetyl-[acp] + CoA + CO2 (R10707, EC 2.3.1.180). Catalysed by 3-oxoacyl-[acyl-carrier-protein] synthase III: fabH (Lokiarch_53360).
- Hexadecanoic acid => Palmitoyl-CoA. ATP + Hexadecanoic acid + CoA <=> AMP + Palmitoyl-CoA + Diphosphate (R01280, EC 6.2.1.3). Catalysed by long-chain-fatty-acid---CoA ligase: lcfB_1 (Lokiarch_02130), fadD_1 (Lokiarch_02620), lcfB_2 (Lokiarch_04700), lcfB_4 (Lokiarch_22320), fadD_3 (Lokiarch_25690), fadD_4 (Lokiarch_27470), fadD_5 (Lokiarch_30250), Lokiarch_35410, lcfB_5 (Lokiarch_37250), fadD_7 (Lokiarch_47900).
- 3-Oxoacyl-[acyl-carrier protein] <=> (3R)-3-Hydroxyacyl-[acyl-carrier protein]. (3R)-3-Hydroxyacyl-[acyl-carrier protein] + NADP+ <=> 3-Oxoacyl-[acyl-carrier protein] + NADPH + H+ (R02767, EC 1.1.1.100). Catalysed by 3-oxoacyl-[acyl-carrier protein] reductase: fabG_5, fabG_10, fabG_12.
- trans-2,3-Dehydroacyl-[acyl-carrier protein] <=> Acyl-[acyl-carrier protein]. Acyl-[acyl-carrier protein] + NAD+ <=> trans-2,3-Dehydroacyl-[acyl-carrier protein] + NADH + H+ (R01403, EC 1.3.1.9). Catalysed by enoyl-[acyl-carrier protein] reductase II: Lokiarch_07890, Lokiarch_25650, Lokiarch_27310, Lokiarch_30290, Lokiarch_37120.
- 3-Oxostearoyl-[acp] <=> (3R)-3-Hydroxyoctadecanoyl-[acyl-carrier protein]. 3-Oxostearoyl-[acp] + NADPH + H+ <=> (3R)-3-Hydroxyoctadecanoyl-[acyl-carrier protein] + NADP+ (R07763, EC 1.1.1.100). Catalysed by 3-oxoacyl-[acyl-carrier protein] reductase: fabG_5, fabG_10, fabG_12.
- (2E)-Octadecenoyl-[acp] <=> Octadecanoyl-[acyl-carrier protein]. (2E)-Octadecenoyl-[acp] + NADH + H+ <=> Octadecanoyl-[acyl-carrier protein] + NAD+ (R07765, EC 1.3.1.9). Catalysed by enoyl-[acyl-carrier protein] reductase II: Lokiarch_07890, Lokiarch_25650, Lokiarch_27310, Lokiarch_30290, Lokiarch_37120.
- Long-chain fatty acid => Long-chain acyl-CoA. ATP + Long-chain fatty acid + CoA <=> AMP + Diphosphate + Long-chain acyl-CoA (R00390, EC 6.2.1.3). Catalysed by long-chain-fatty-acid---CoA ligase: lcfB_1, fadD_1, lcfB_2, lcfB_4, fadD_3, fadD_4, fadD_5, Lokiarch_35410, lcfB_5, fadD_7.

Modules complete in this genome:
- beta-Oxidation, acyl-CoA synthesis (M00086)
